L-histidine biosynthesis in Mariniblastus fucicola

Class: Amino-acid biosynthesis. Proteins placed by automatic annotation (unreviewed entries).

Sub-pathway: L-histidine from 5-phospho-alpha-D-ribose 1-diphosphate
Step 1 of 9: ATP phosphoribosyltransferase (EC 2.4.2.17). Genes: hisG (MFFC18_51470, A0A5B9PSL9)
  1-(5-phospho-beta-D-ribosyl)-ATP + diphosphate = 5-phospho-alpha-D-ribose 1-diphosphate + ATP [RHEA:18473]
Step 3 of 9: phosphoribosyl-AMP cyclohydrolase (EC 3.5.4.19); phosphoribosyl-ATP diphosphatase (EC 3.6.1.31). Genes: MFFC18_51510 (A0A5B9PER1)
  1-(5-phospho-beta-D-ribosyl)-5'-AMP + H2O = 1-(5-phospho-beta-D-ribosyl)-5-[(5-phospho-beta-D-ribosylamino)methylideneamino]imidazole-4-carboxamide [RHEA:20049]
  1-(5-phospho-beta-D-ribosyl)-ATP + H2O = 1-(5-phospho-beta-D-ribosyl)-5'-AMP + diphosphate + H(+) [RHEA:22828]
Step 5 of 9: imidazole glycerol-phosphate synthase (EC 4.3.2.10). Genes: hisF (MFFC18_51500, A0A5B9PKJ8)
  5-[(5-phospho-1-deoxy-D-ribulos-1-ylimino)methylamino]-1-(5-phospho-beta-D-ribosyl)imidazole-4-carboxamide + L-glutamine = D-erythro-1-(imidazol-4-yl)glycerol 3-phosphate + 5-amino-1-(5-phospho-beta-D-ribosyl)imidazole-4-carboxamide + L-glutamate + H(+) [RHEA:24793]
Step 5 of 9: imidazole glycerol-phosphate synthase (EC 4.3.2.10); glutaminase (EC 3.5.1.2). Genes: hisH (MFFC18_51490, A0A5B9PIW5)
  5-[(5-phospho-1-deoxy-D-ribulos-1-ylimino)methylamino]-1-(5-phospho-beta-D-ribosyl)imidazole-4-carboxamide + L-glutamine = D-erythro-1-(imidazol-4-yl)glycerol 3-phosphate + 5-amino-1-(5-phospho-beta-D-ribosyl)imidazole-4-carboxamide + L-glutamate + H(+) [RHEA:24793]
  L-glutamine + H2O = L-glutamate + NH4(+) [RHEA:15889]
Step 6 of 9: imidazoleglycerol-phosphate dehydratase (EC 4.2.1.19). Genes: hisB (MFFC18_51480, A0A5B9PFX2)
  D-erythro-1-(imidazol-4-yl)glycerol 3-phosphate = 3-(imidazol-4-yl)-2-oxopropyl phosphate + H2O [RHEA:11040]
